MapMan bin: Protein translocation > mitochondrion > inner mitochondrion membrane TIM22 insertion system > component Tim8
Species: Triticum aestivum
Database: MapMan bin assignment (PLAZA 5.0)
Identifier: 23.2.4.2
Parent bin: Protein translocation > mitochondrion > inner mitochondrion membrane TIM22 insertion system

Genes assigned to this bin (8):
TraesCS7D03G0596000, TraesCS5B03G0751800, TraesCS5A03G0712700, TraesCS7B03G0435800, LOC123150015, LOC123096550, LOC123091623, LOC123086400
